Type V secretion system in Rhodovulum sulfidophilum DSM 1374

Genome GCF_001633165.1 (Alphaproteobacteria); 1 of 4 orthologous groups present.

- TamB, Autotransporter translocation and assembly protein TamB (COG2911): A6W98_RS09450 (WP_042460752.1, 1232 aa)
Not found in this genome: FhaC (COG2831), Hia (COG5295), EstA (COG5571)
